Organism: Marinobacter salsuginis. Proteins placed by automatic annotation (unreviewed entries).

Sub-pathway: UDP-N-acetyl-alpha-D-glucosamine from N-acetyl-alpha-D-glucosamine 1-phosphate
Step 1 of 1: UDP-N-acetylglucosamine diphosphorylase (EC 2.7.7.23); glucosamine-1-phosphate N-acetyltransferase (EC 2.3.1.157). Genes: glmU (MS5N3_18160, A0A5M3PN95)
  N-acetyl-alpha-D-glucosamine 1-phosphate + UTP + H(+) = UDP-N-acetyl-alpha-D-glucosamine + diphosphate [RHEA:13509]
  alpha-D-glucosamine 1-phosphate + acetyl-CoA = N-acetyl-alpha-D-glucosamine 1-phosphate + CoA + H(+) [RHEA:13725]

Pathway: UDP-N-acetyl-alpha-D-glucosamine biosynthesis (nucleotide-sugar biosynthesis) in Marinobacter salsuginis.
